L-arginine biosynthesis in Lutibaculum baratangense AMV1

Class: Amino-acid biosynthesis. Proteins placed by automatic annotation (unreviewed entries).

Sub-pathway: N(2)-acetyl-L-ornithine from L-glutamate
Step 1 of 4: amino-acid N-acetyltransferase (EC 2.3.1.1); glutamate N-acetyltransferase (EC 2.3.1.35). Genes: argJ (N177_2541, V4QWH1)
  L-glutamate + acetyl-CoA = N-acetyl-L-glutamate + CoA + H(+) [RHEA:24292]
  N(2)-acetyl-L-ornithine + L-glutamate = N-acetyl-L-glutamate + L-ornithine [RHEA:15349]
Step 2 of 4: acetylglutamate kinase (EC 2.7.2.8). Genes: argB (N177_0406, V4RVB3)
  N-acetyl-L-glutamate + ATP = N-acetyl-L-glutamyl 5-phosphate + ADP [RHEA:14629]
Step 3 of 4: N-acetyl-gamma-glutamyl-phosphate reductase (EC 1.2.1.38). Genes: argC (N177_3367, V4RD29)
  N-acetyl-L-glutamate 5-semialdehyde + phosphate + NADP(+) = N-acetyl-L-glutamyl 5-phosphate + NADPH + H(+) [RHEA:21588]
Step 4 of 4: acetylornithine transaminase (EC 2.6.1.11). Genes: argD (N177_0105, V4RN50)
  N(2)-acetyl-L-ornithine + 2-oxoglutarate = N-acetyl-L-glutamate 5-semialdehyde + L-glutamate [RHEA:18049]

Sub-pathway: carbamoyl phosphate from bicarbonate
Step 1 of 1: carbamoyl-phosphate synthase (glutamine-hydrolyzing) (EC 6.3.5.5). Genes: carA (N177_0702, V4TMF0)
  hydrogencarbonate + L-glutamine + 2 ATP + H2O = carbamoyl phosphate + L-glutamate + 2 ADP + phosphate + 2 H(+) [RHEA:18633]
  L-glutamine + H2O = L-glutamate + NH4(+) [RHEA:15889]
Step 1 of 1: carbamoyl-phosphate synthase (glutamine-hydrolyzing) (EC 6.3.5.5); carbamoyl-phosphate synthase (ammonia) (EC 6.3.4.16). Genes: carB (N177_0695, V4RLM8)
  hydrogencarbonate + L-glutamine + 2 ATP + H2O = carbamoyl phosphate + L-glutamate + 2 ADP + phosphate + 2 H(+) [RHEA:18633]
  hydrogencarbonate + NH4(+) + 2 ATP = carbamoyl phosphate + 2 ADP + phosphate + 2 H(+) [RHEA:18029]

Sub-pathway: L-arginine from L-ornithine and carbamoyl phosphate
Step 2 of 3: argininosuccinate synthase (EC 6.3.4.5). Genes: argG (N177_1466, V4THY8)
  L-citrulline + L-aspartate + ATP = 2-(N(omega)-L-arginino)succinate + AMP + diphosphate + H(+) [RHEA:10932]
Step 3 of 3: argininosuccinate lyase (EC 4.3.2.1). Genes: argH (N177_2629, V4RLQ3)
  2-(N(omega)-L-arginino)succinate = fumarate + L-arginine [RHEA:24020]
